Path2Models BMID000000141343: Toluene degradation
Organism: Delftia sp. (strain Cs1-4)
11 reactions and 30 genes.
The model assigns no subsystems; reactions are grouped by the KEGG pathway of their KEGG reaction, so a group may be only a fragment of its pathway. Arrows are two-way because the pipeline did not curate directions.

1. 4-Methylmuconolactone lyase (decyclizing) (MNXR59822_i), EC 5.5.1.1, 5.5.1.7
   H(+) + 3-methyl-cis,cis-muconate <-> 4-carboxylatomethyl-4-methylbut-2-en-1,4-olide(1-)  (intracellular)
   Genes: DelCs14_4772

2. dienelactone hydrolase (MNXR58015_i), EC 3.1.1.45
   H2O + 3-Chloro-2-methyldienelactone <-> H(+) + 3-chloro-2-methyl-maleylacetate  (intracellular)
   Genes: DelCs14_0384 or DelCs14_1288 or DelCs14_4847

3. dienelactone hydrolase (MNXR10797_i), EC 3.1.1.-, 3.1.1.45
   H2O + 2-chloro-5-methyl-dienelactone <-> H(+) + 2-chloro-5-methyl-maleylacetate  (intracellular)
   Genes: DelCs14_0384 or DelCs14_1288 or DelCs14_4847

4. muconate cycloisomerase (MNXR61069_i), EC 5.5.1.1
   H(+) + 3-methyl-cis,cis-muconate <-> 4-carboxylatomethyl-3-methylbut-2-en-1,4-olide(1-)  (intracellular)
   Genes: DelCs14_4772

5. 3-methyl-5-oxo-2,5-dihydrofuran-2-acetate delta3-delat2-isomerase (MNXR18705_i), EC 5.3.3.-, 5.3.3.4, 5.5.1.-
   4-carboxylatomethyl-3-methylbut-2-en-1,4-olide(1-) <-> 4-methyl-3-oxoadipate-enol-lactone  (intracellular)
   Genes: MetaCyc_GH2F_4852_MONOMER

6. R09226 (MNXR18706_i), EC 3.1.1.-, 3.1.1.24
   H2O + 4-methyl-3-oxoadipate-enol-lactone <-> H(+) + 4-methyl-3-oxoadipate  (intracellular)
   Genes: MetaCyc_GH2F_4782_MONOMER

7. Toluene,NADPH:oxogen oxidoreductase (3-hydroxylating) (MNXR15357_i), EC 1.14.13.-
   H2O + 3-phenylphenol + NADP(+) <-> H(+) + dioxygen + NADPH + toluene  (intracellular)
   Genes: DelCs14_1741 or DelCs14_4200

8. toluene,NADH:oxygen oxidoreductase (1,2-hydroxylating) (MNXR7592_i), EC 1.14.12.11
   H(+) + NADH(2-) + dioxygen + toluene <-> toluene-cis-1,2-dihydrodiol + NAD(+)  (intracellular)
   Genes: DelCs14_1740 or DelCs14_4306

9. toluene, ferredoxin:oxygen oxidoreductase (MNXR15072_i), EC 1.14.13.-, 1.14.15.-
   reduced ferredoxin + dioxygen + toluene <-> oxidized ferredoxin + H2O + benzyl alcohol  (intracellular)
   Genes: DelCs14_1741

10. R05666 (MNXR16250_i)
   toluene <-> 4-methylphenol  (intracellular)
   Genes: DelCs14_1741

11. R05599 (MNXR16220_i), EC 4.2.1.-
   H2O + (E)-2-benzylidenesuccinyl-CoA(5-) <-> 2-carboxymethyl-3-hydroxyphenylpropionyl-CoA  (intracellular)
   Genes: MetaCyc_GH2F_89_MONOMER or MetaCyc_GH2F_197_MONOMER or MetaCyc_GH2F_519_MONOMER or MetaCyc_GH2F_637_MONOMER or MetaCyc_GH2F_1753_MONOMER or MetaCyc_GH2F_2057_MONOMER or MetaCyc_GH2F_2064_MONOMER or MetaCyc_GH2F_2381_MONOMER or MetaCyc_GH2F_3100_MONOMER or MetaCyc_GH2F_3774_MONOMER or MetaCyc_GH2F_3777_MONOMER or MetaCyc_GH2F_4051_MONOMER or MetaCyc_GH2F_4061_MONOMER or MetaCyc_GH2F_4343_MONOMER or MetaCyc_GH2F_4961_MONOMER or MetaCyc_GH2F_5081_MONOMER or MetaCyc_GH2F_5197_MONOMER or MetaCyc_GH2F_5252_MONOMER or MetaCyc_GH2F_5401_MONOMER or MetaCyc_GH2F_5816_MONOMER

Genes: DelCs14_1740, DelCs14_4306, DelCs14_4772, DelCs14_0384, DelCs14_1288, DelCs14_4847, DelCs14_1741, DelCs14_4200, MetaCyc_GH2F_4852_MONOMER, MetaCyc_GH2F_4782_MONOMER, MetaCyc_GH2F_89_MONOMER, MetaCyc_GH2F_197_MONOMER, MetaCyc_GH2F_519_MONOMER, MetaCyc_GH2F_637_MONOMER, MetaCyc_GH2F_1753_MONOMER, MetaCyc_GH2F_2057_MONOMER, MetaCyc_GH2F_2064_MONOMER, MetaCyc_GH2F_2381_MONOMER, MetaCyc_GH2F_3100_MONOMER, MetaCyc_GH2F_3774_MONOMER, MetaCyc_GH2F_3777_MONOMER, MetaCyc_GH2F_4051_MONOMER, MetaCyc_GH2F_4061_MONOMER, MetaCyc_GH2F_4343_MONOMER, MetaCyc_GH2F_4961_MONOMER, MetaCyc_GH2F_5081_MONOMER, MetaCyc_GH2F_5197_MONOMER, MetaCyc_GH2F_5252_MONOMER, MetaCyc_GH2F_5401_MONOMER, MetaCyc_GH2F_5816_MONOMER